One subsystem of AGORA2 Faecalibacterium prausnitzii ERR1022327, a genome-scale metabolic model of Faecalibacterium prausnitzii ERR1022327, version 2.01: 11 reactions and 6 genes.

reaction | equation | compartment | EC | gene rule | PMID
1-deoxy-D-xylulose 5-phosphate synthase | Glyceraldehyde 3-phosphate + proton + Pyruvate → Carbon dioxide + 1-deoxy-D-xylulose 5-phosphate | cytosol | 4.1.3.37 | ERR1022327.contigs.RAST.CDS.2640 | -
1-deoxy-D-xylulose reductoisomerase, reversible | 1-deoxy-D-xylulose 5-phosphate + proton + Nicotinamide adenine dinucleotide phosphate - reduced ⇌ 2-C-methyl-D-erythritol 4-phosphate + Nicotinamide adenine dinucleotide phosphate | cytosol | 1.1.1.267 | ERR1022327.contigs.RAST.CDS.2476 | -
2-C-methyl-D-erythritol 4-phosphate cytidylyltransferase | 2-C-methyl-D-erythritol 4-phosphate + CTP + proton → 4-(cytidine 5-diphospho)-2-C-methyl-D-erythritol + Diphosphate | cytosol | 2.7.7.60 | - | -
4-(cytidine 5-diphospho)-2-C-methyl-D-erythritol kinase | 4-(cytidine 5-diphospho)-2-C-methyl-D-erythritol + ATP → 2-phospho-4-(cytidine 5-diphospho)-2-C-methyl-D-erythritol + ADP + proton | cytosol | 2.7.1.148 | ERR1022327.contigs.RAST.CDS.1440 | -
2-C-methyl-D-erythritol 2,4-cyclodiphosphate synthase | 2-phospho-4-(cytidine 5-diphospho)-2-C-methyl-D-erythritol → 2-C-methyl-D-erythritol 2,4-cyclodiphosphate + CMP | cytosol | 4.6.1.12 | ERR1022327.contigs.RAST.CDS.1710 | -
2C-methyl-D-erythritol 2,4 cyclodiphosphate dehydratase | 2-C-methyl-D-erythritol 2,4-cyclodiphosphate + Nicotinamide adenine dinucleotide - reduced → 1-hydroxy-2-methyl-2-(E)-butenyl 4-diphosphate + Water + Nicotinamide adenine dinucleotide | cytosol | 1.17.7.1 | ERR1022327.contigs.RAST.CDS.2478 | -
1-hydroxy-2-methyl-2-(E)-butenyl 4-diphosphate reductase (dmpp) | 1-hydroxy-2-methyl-2-(E)-butenyl 4-diphosphate + proton + Nicotinamide adenine dinucleotide - reduced → Dimethylallyl diphosphate + Water + Nicotinamide adenine dinucleotide | cytosol | 1.17.1.2 | - | -
geranylgeranyltranstransferase | 2-trans,6-trans,10-trans-geranylgeranyl diphosphate(3-) + Isopentenyl diphosphate → all-trans-Pentaprenyl diphosphate + Diphosphate | cytosol | 2.5.1.81 | ERR1022327.contigs.RAST.CDS.2625 | -
trans-pentaprenyltranstransferase | Isopentenyl diphosphate + all-trans-Pentaprenyl diphosphate → all-trans-Hexaprenyl diphosphate + Diphosphate | cytosol | 2.5.1.90 | ERR1022327.contigs.RAST.CDS.2625 | -
trans-hexaprenyltranstransferase | all-trans-Hexaprenyl diphosphate + Isopentenyl diphosphate → all-trans-Heptaprenyl diphosphate + Diphosphate | cytosol | 2.5.1.30 | ERR1022327.contigs.RAST.CDS.2625 and unknown gene | -
all-trans-Heptaprenyltransferase | all-trans-Heptaprenyl diphosphate + Isopentenyl diphosphate → all-trans-Octaprenyl diphosphate + Diphosphate | cytosol | 2.5.1.90 | - | -

Subsystem: Terpenoid backbone biosynthesis